Gut microbiome atlas model msp_0009: Carotenoid biosynthesis
Organism: [Clostridium] bolteae (metagenomic species pangenome msp_0009)
5 reactions.
The model file names no subsystems; reactions are grouped by the subsystem or pathway that their identifiers have in BiGG, VMH, KEGG or MetaCyc, so a group may be only a fragment of its pathway.

- S-Adenosyl-L-methionine + 3,4-Dehydrorhodopin => S-Adenosyl-homocysteine + H+ + Anhydrorhodovibrin in the cytosol. rxn07352 (EC 2.1.1.-), no gene assigned.
- S-Adenosyl-L-methionine + Hydroxyspirilloxanthin => S-Adenosyl-homocysteine + H+ + Spirilloxanthin in the cytosol. rxn07355 (EC 2.1.1.-), no gene assigned.
- S-Adenosyl-L-methionine + Rhodopin => S-Adenosyl-homocysteine + H+ + 3,4-Dihydroanhydrorhodovibrin in the cytosol. rxn07358 (EC 2.1.1.-), no gene assigned.
- S-Adenosyl-L-methionine + 3',4'-Dihydrorhodovibrin => S-Adenosyl-homocysteine + H+ + 3,4,3',4'-Tetrahydrospirilloxanthin in the cytosol. rxn07360 (EC 2.1.1.-), no gene assigned.
- S-Adenosyl-L-methionine + Demethylspheroidene => S-Adenosyl-homocysteine + H+ + Spheroidene in the cytosol. rxn07366 (EC 2.1.1.-), no gene assigned.